Pathway: One carbon pool by folate - Candidatus Francisella endociliophora
KEGG pathway frf00670
Organism: Candidatus Francisella endociliophora (Prokaryotes > Bacteria > other Gammaproteobacteria > Francisella)
Derived from the reference map by orthology, which does not show that the pathway is active here.
Only part of this genome's gene assignments is listed here.
Class: Metabolism > Metabolism of cofactors and vitamins

Reactions:
Tetrahydrofolate <=> 5,10-Methylenetetrahydrofolate. 5,10-Methylenetetrahydrofolate + Glycine + H2O <=> Tetrahydrofolate + L-Serine (R00945, EC 2.1.2.1). Catalysed by glycine hydroxymethyltransferase: glyA (LO80_02925).
Tetrahydrofolate <=> 5,10-Methylenetetrahydrofolate. [Protein]-S8-aminomethyldihydrolipoyllysine + Tetrahydrofolate <=> Dihydrolipoylprotein + 5,10-Methylenetetrahydrofolate + Ammonia (R04125, EC 2.1.2.10). Catalysed by glycine cleavage system T protein (aminomethyltransferase): gcvT (LO80_03975).
5,10-Methenyltetrahydrofolate => Folinic acid. Folinic acid <=> 5,10-Methenyltetrahydrofolate + H2O (R02300, EC 2.1.2.10). Catalysed by glycine cleavage system T protein (aminomethyltransferase): gcvT.
5,10-Methenyltetrahydrofolate => Tetrahydrofolate. 5'-Phosphoribosylglycinamide + 5,10-Methenyltetrahydrofolate + H2O <=> 5'-Phosphoribosyl-N-formylglycinamide + Tetrahydrofolate (R04326, EC 2.1.2.2). Catalysed by phosphoribosylglycinamide formyltransferase 1: LO80_04450.
10-Formyltetrahydrofolate <=> Tetrahydrofolate. 10-Formyltetrahydrofolate + 5'-Phosphoribosylglycinamide <=> Tetrahydrofolate + 5'-Phosphoribosyl-N-formylglycinamide (R04325, EC 2.1.2.2). Catalysed by phosphoribosylglycinamide formyltransferase 1: LO80_04450.
10-Formyltetrahydrofolate <=> Tetrahydrofolate. 10-Formyltetrahydrofolate + 1-(5'-Phosphoribosyl)-5-amino-4-imidazolecarboxamide <=> Tetrahydrofolate + 1-(5'-Phosphoribosyl)-5-formamido-4-imidazolecarboxamide (R04560, EC 2.1.2.3). Catalysed by phosphoribosylaminoimidazolecarboxamide formyltransferase / IMP cyclohydrolase: purH (LO80_07105).
